Purine salvage in Enterobacter cloacae sub cloacae ATCC 13047

Genome GCF_000025565.1 (Gammaproteobacteria); 3 of 5 orthologous groups present.

- DeoD, Purine-nucleoside phosphorylase (COG0813; EC 2.4.2.1): ECL_RS03845 (WP_013095492.1, 240 aa)
  (1) a purine D-ribonucleoside + phosphate = a purine nucleobase + alpha-D-ribose 1-phosphate. (2) a purine 2'-deoxy-D-ribonucleoside + phosphate = a purine nucleobase + 2-deoxy-alpha-D-ribose 1-phosphate
- Apt, Adenine/guanine phosphoribosyltransferases (COG0503; EC 2.4.2.7): ECL_RS05200 (WP_003863205.1, 152 aa)
  AMP + diphosphate = 5-phospho-alpha-D-ribose 1-diphosphate + adenine
- HptA, Hypoxanthine-guanine phosphoribosyltransferase (COG0634; EC 2.4.2.8): ECL_RS04490 (WP_013095614.1, 178 aa)
  IMP + diphosphate = hypoxanthine + 5-phospho-alpha-D-ribose 1-diphosphate
Not found in this genome: XapA (COG0005), Hpt1 (COG2236)
